L-valine biosynthesis in Methylocystis parvus

Class: Amino-acid biosynthesis. Proteins placed by automatic annotation (unreviewed entries).

Sub-pathway: L-valine from pyruvate
Step 1 of 4: acetolactate synthase (EC 2.2.1.6). Genes: F7D14_06790 (A0A6B8M2U4), ilvN (F7D14_06795, A0A6B8M506)
  2 pyruvate + H(+) = (2S)-2-acetolactate + CO2 [RHEA:25249]
Step 2 of 4: ketol-acid reductoisomerase (NADP(+)) (EC 1.1.1.86); ketol-acid reductoisomerase [NAD(P)(+)] (EC 1.1.1.383). Genes: ilvC (F7D14_06800, A0A6B8M7A6)
  (2R)-2,3-dihydroxy-3-methylbutanoate + NADP(+) = (2S)-2-acetolactate + NADPH + H(+) [RHEA:22068]
  (2R,3R)-2,3-dihydroxy-3-methylpentanoate + NADP(+) = (S)-2-ethyl-2-hydroxy-3-oxobutanoate + NADPH + H(+) [RHEA:13493]
Step 3 of 4: dihydroxy-acid dehydratase (EC 4.2.1.9). Genes: ilvD (F7D14_16345, A0A6B8M1Z4)
  (2R)-2,3-dihydroxy-3-methylbutanoate = 3-methyl-2-oxobutanoate + H2O [RHEA:24809]
  (2R,3R)-2,3-dihydroxy-3-methylpentanoate = (S)-3-methyl-2-oxopentanoate + H2O [RHEA:27694]
Step 4 of 4: branched-chain-amino-acid transaminase (EC 2.6.1.42). Genes: ilvE (F7D14_15825, A0A6B8M1Q8)
  L-valine + 2-oxoglutarate = 3-methyl-2-oxobutanoate + L-glutamate [RHEA:24813]
  L-leucine + 2-oxoglutarate = 4-methyl-2-oxopentanoate + L-glutamate [RHEA:18321]
  L-isoleucine + 2-oxoglutarate = (S)-3-methyl-2-oxopentanoate + L-glutamate [RHEA:24801]
